KBase model GCF_000317795.1: Methane metabolism
Organism: Caldisphaera lagunensis DSM 15908
3 reactions and 3 genes.
The model file names no subsystems; reactions are grouped by the subsystem or pathway that their identifiers have in BiGG, VMH, KEGG or MetaCyc, so a group may be only a fragment of its pathway.

reaction | equation | compartment | EC | gene rule | PMID
D-Fructose-1,6-bisphosphate 1-phosphohydrolase | H2O + D-fructose-1,6-bisphosphate ⇌ Phosphate + D-fructose-6-phosphate | cytosol | 3.1.3.11 | fbp [CALAG_RS05705] | -
D-arabino-hex-3-ulose-6-phosphate isomerase | D-arabino-6-Phospho-hex-3-ulose ⇌ D-fructose-6-phosphate | cytosol | 5.3.1.27 | hxlB [CALAG_RS06630] | -
D-fructose-1,6-bisphosphate D-glyceraldehyde-3-phosphate-lyase (glycerone-phosphate-forming) | D-fructose-1,6-bisphosphate ⇌ Glycerone-phosphate + Glyceraldehyde3-phosphate | cytosol | 4.1.2.13 | fba [CALAG_RS05070] | -